Pathway: RNA polymerase - Candidatus Izimoplasma sp. HR1
KEGG pathway mbj03020
Organism: Candidatus Izimoplasma sp. HR1 (Prokaryotes > Bacteria > Mycoplasmatota > Izemoplasma)
Projected from a reference pathway through KEGG orthologs, so not all of it need apply to this organism.
Class: Genetic Information Processing > Transcription

Genes
rpoB (KQ51_00153): DNA-directed RNA polymerase subunit beta [K03043; EC 2.7.7.6]
rpoC (KQ51_00152): DNA-directed RNA polymerase subunit beta' [K03046; EC 2.7.7.6]
rpoA (KQ51_00203): DNA-directed RNA polymerase subunit alpha [K03040; EC 2.7.7.6]
rpoZ (KQ51_01737): DNA-directed RNA polymerase subunit omega [K03060; EC 2.7.7.6]
rpoE (KQ51_00346): putative DNA-directed RNA polymerase subunit delta [K03048]
